# Solute transport > channels > MIP family > tonoplast intrinsic protein (TIP)

Organism: Avicennia marina
Source: MapMan bin assignment (PLAZA 5.0)

Genes assigned to this bin (9):
- MSTRG.11703
- MSTRG.12110
- MSTRG.12342
- MSTRG.18596
- MSTRG.18702
- MSTRG.21088
- MSTRG.22655
- MSTRG.27203
- MSTRG.9471

Identifier: 24.3.1.3
Parent bin: Solute transport > channels > MIP family
